Target: Bsg
Organism: Mus musculus (translated from human by orthology)
Identifier: P18572
Protein name: Basigin

Regulation collected from pathway and interaction resources:
1. Nek6 (Serine/threonine-protein kinase Nek6) inhibits Bsg [PhosphoSite, SIGNOR; PMID 28684116, 31016558]
2. Ppia (Peptidyl-prolyl cis-trans isomerase A) acts on Bsg [CellChatDB, CellPhoneDB, HPRD, Wang; PMID 36012604, 11943775]
3. Cav1 (Caveolin-1) inhibits Bsg [HPRD, Wang; PMID 15201341]
4. Fbxo22 (F-box only protein 22) inhibits Bsg [SIGNOR; PMID 28117675]
5. Fyn (Tyrosine-protein kinase Fyn) activates Bsg [PhosphoSite, SIGNOR; PMID 32291412]
6. Signalling regulators without a cited paper, each activates Bsg: Crp, Ppib [Wang]
7. Sp1 induces transcription of Bsg [DoRothEA-A, ExTRI, GEREDB, HTRI, HTRIdb, JASPAR, NTNU.Curated, TFactS, TRRD, TRRUST, DoRothEA confidence A; PMID 11814679, 20384626, 20629990, 21470566, 22678117, 24906624]
8. Myc (Myc proto-oncogene protein) induces transcription of Bsg [DoRothEA-A, ExTRI, HTRI, HTRIdb, RegNetwork, TRED, DoRothEA confidence A; PMID 12695333, 24906624]
9. Ar (Androgen receptor) induces transcription of Bsg [TRRUST, DoRothEA confidence D; PMID 14633669]
10. Sp3 (Transcription factor Sp3) induces transcription of Bsg [ExTRI, GEREDB, TRRUST, DoRothEA confidence D; PMID 11814679]
11. Phosphorylation at Ser372 by Nek6 [PhosphoSite, SIGNOR; PMID 31016558]
12. Binding partners, no direction known: Bsg [HINT, HPRD; PMID 18430721, 19768682, 21620857, 25132548, 36385956, 15201341]; Mmp1a [HPRD, SPIKE; PMID 10706100, 16189514]; Mmp1b [HPRD, SPIKE; PMID 10706100, 16189514]; Pdlim7 [HPRD, SPIKE; PMID 16189514, 16713569]